A KEGG organism pathway
Organism: Cylindrospermum stagnale (Prokaryotes > Bacteria > Cyanobacteriota > Cylindrospermum)
Projected from a reference pathway through KEGG orthologs, so not all of it need apply to this organism.

Reaction sequence 1
Step 1: Pyruvate + Thiamin diphosphate => 2-(alpha-Hydroxyethyl)thiamine diphosphate. Pyruvate + Thiamin diphosphate <=> 2-(alpha-Hydroxyethyl)thiamine diphosphate + CO2 (R00014, EC 1.2.4.1). Catalysed by pyruvate dehydrogenase E1 component subunit alpha: Cylst_0038; pyruvate dehydrogenase E1 component subunit beta: Cylst_4857.
Step 2: 2-(alpha-Hydroxyethyl)thiamine diphosphate + Enzyme N6-(lipoyl)lysine <=> [Dihydrolipoyllysine-residue acetyltransferase] S-acetyldihydrolipoyllysine + Thiamin diphosphate (R03270, EC 1.2.4.1). Catalysed by pyruvate dehydrogenase E1 component subunit alpha: Cylst_0038; pyruvate dehydrogenase E1 component subunit beta: Cylst_4857.
Step 3: [Dihydrolipoyllysine-residue acetyltransferase] S-acetyldihydrolipoyllysine => Acetyl-CoA + Enzyme N6-(dihydrolipoyl)lysine. Acetyl-CoA + Enzyme N6-(dihydrolipoyl)lysine <=> CoA + [Dihydrolipoyllysine-residue acetyltransferase] S-acetyldihydrolipoyllysine (R02569, EC 2.3.1.12). Catalysed by pyruvate dehydrogenase E2 component (dihydrolipoyllysine-residue acetyltransferase): Cylst_4775.
  Alternative to steps 1-3: Pyruvate => Acetyl-CoA. Pyruvate + CoA + NAD+ <=> Acetyl-CoA + CO2 + NADH + H+ (R00209, EC 1.2.1.104). Catalysed by pyruvate dehydrogenase E1 component subunit alpha: Cylst_0038; pyruvate dehydrogenase E1 component subunit beta: Cylst_4857; dihydrolipoyl dehydrogenase: Cylst_1946; pyruvate dehydrogenase E2 component (dihydrolipoyllysine-residue acetyltransferase): Cylst_4775. Alternatively: 2 Reduced ferredoxin + Acetyl-CoA + CO2 + 2 H+ <=> 2 Oxidized ferredoxin + Pyruvate + CoA (R01196, EC 1.2.7.1). Catalysed by pyruvate-ferredoxin/flavodoxin oxidoreductase: Cylst_2025. Alternatively: Pyruvate + CoA + Oxidized flavodoxin <=> Acetyl-CoA + CO2 + Reduced flavodoxin (R10866, EC 1.2.8.1). Catalysed by pyruvate-ferredoxin/flavodoxin oxidoreductase: Cylst_2025.
Step 4: Enzyme N6-(dihydrolipoyl)lysine <=> Enzyme N6-(lipoyl)lysine. Enzyme N6-(dihydrolipoyl)lysine + NAD+ <=> Enzyme N6-(lipoyl)lysine + NADH + H+ (R07618, EC 1.8.1.4). Catalysed by dihydrolipoyl dehydrogenase: Cylst_1946.

Reaction sequence 2
Step 1: Glycine + Lipoylprotein <=> [Protein]-S8-aminomethyldihydrolipoyllysine + CO2 (R03425, EC 1.4.4.2). Catalysed by glycine cleavage system P protein (glycine dehydrogenase): Cylst_4457.
Step 2: [Protein]-S8-aminomethyldihydrolipoyllysine + Tetrahydrofolate <=> Dihydrolipoylprotein + 5,10-Methylenetetrahydrofolate + Ammonia (R04125, EC 2.1.2.10). Catalysed by glycine cleavage system T protein (aminomethyltransferase): Cylst_4459.
Step 3: Dihydrolipoylprotein <=> Lipoylprotein. Dihydrolipoylprotein + NAD+ <=> Lipoylprotein + NADH + H+ (R03815, EC 1.8.1.4). Catalysed by dihydrolipoyl dehydrogenase: Cylst_1946.
Step 4: From the substrate of step 2: Glycine + Tetrahydrofolate => Ammonia + 5,10-Methylenetetrahydrofolate. Glycine + Tetrahydrofolate + NAD+ <=> 5,10-Methylenetetrahydrofolate + Ammonia + CO2 + NADH + H+ (R01221, EC 1.4.1.27). Catalysed by glycine cleavage system P protein (glycine dehydrogenase): Cylst_4457; dihydrolipoyl dehydrogenase: Cylst_1946; glycine cleavage system T protein (aminomethyltransferase): Cylst_4459; glycine cleavage system H protein: Cylst_4458.

Reaction sequence 3 (genes listed for only part of it)
Step 1: Octanoyl-[acp] => [Lipoyl-carrier protein E2]-N6-octanoyl-L-lysine. Reaction R12427. No gene is listed for this step.
Step 2: [Lipoyl-carrier protein E2]-N6-octanoyl-L-lysine => Enzyme N6-(dihydrolipoyl)lysine. [Lipoyl-carrier protein E2]-N6-octanoyl-L-lysine + [Fe-S] cluster scaffold protein carrying a [4Fe-4S]2+ cluster + 2 S-Adenosyl-L-methionine + 2 Reduced [2Fe-2S] ferredoxin + 8 H+ <=> Enzyme N6-(dihydrolipoyl)lysine + [Fe-S] cluster scaffold protein + 2 Hydrogen sulfide + 4 Fe2+ + 2 L-Methionine + 2 5'-Deoxyadenosine + 2 Oxidized [2Fe-2S] ferredoxin (R12423, EC 2.8.1.8). Catalysed by lipoyl synthase: Cylst_1761, Cylst_3455.
Step 3: From the substrate of step 1: Octanoyl-[acp] => [Glycine cleavage system H]-N6-octanoyl-L-lysine. Reaction R12428. No gene is listed for this step.
Step 4: [Glycine cleavage system H]-N6-octanoyl-L-lysine => Dihydrolipoylprotein. [Glycine cleavage system H]-N6-octanoyl-L-lysine + [Fe-S] cluster scaffold protein carrying a [4Fe-4S]2+ cluster + 2 S-Adenosyl-L-methionine + 2 Reduced [2Fe-2S] ferredoxin + 8 H+ <=> Dihydrolipoylprotein + [Fe-S] cluster scaffold protein + 2 Hydrogen sulfide + 4 Fe2+ + 2 L-Methionine + 2 5'-Deoxyadenosine + 2 Oxidized [2Fe-2S] ferredoxin (R12424, EC 2.8.1.8). Catalysed by lipoyl synthase: Cylst_1761, Cylst_3455.

Other genes on the map
  Cylst_1251: lipoate-protein ligase
  Cylst_0933: lipoate-protein ligase

This pathway is Lipoic acid metabolism - Cylindrospermum stagnale.
KEGG pathway csg00785
Class: Metabolism > Metabolism of cofactors and vitamins

Modules complete in this genome
  Glycine cleavage system (M00621)
  Pyruvate oxidation, pyruvate => acetyl-CoA (M00307)
  Lipoic acid biosynthesis, plants and bacteria, octanoyl-ACP => dihydrolipoyl-E2/H (M00881)
